Pathway: ABC transporters - Marinobacter sp. JH2
KEGG pathway marj02010
Organism: Marinobacter sp. JH2 (Prokaryotes > Bacteria > other Gammaproteobacteria > Marinobacter)
Projected from a reference pathway through KEGG orthologs, so not all of it need apply to this organism.
Class: Environmental Information Processing > Membrane transport

[Interactions and regulation (reference wiring, genes placed by orthology)]
* Sulfate/Thiosulfate is linked to the complex of cysA_2 + cysW + cysT + cysP (relation type not given).
* Orthophosphate is linked to the complex of pstB + MARI_30310 [pstA] + MARI_30300 [pstC] + MARI_30290 [pstS]/MARI_31640 [pstS] (relation type not given).
* Tungstate is linked to the complex of MARI_24790 [tupC] + tupB + tupA (relation type not given).
* Nitrate/Nitrite/Cyanate is linked to the complex of cmpD + cmpB + cmpC (relation type not given).
* L-Glutamine is linked to the complex of glnQ_1 + glnP + glnH (relation type not given).
* Orthophosphoric monoester is linked to the complex of phnC/MARI_11020 [phnC] + phnE_1/phnE_2/MARI_11030 [phnE] + phnD1/MARI_01910 [phnD] (relation type not given).
* Spermidine/Putrescine is linked to the complex of potA_2/potA_3 + potB_1/potB_2 + MARI_25550 [potC]/MARI_25600 [potC] + potD/MARI_25580 [potD] (relation type not given).
* Thiamine is linked to the complex of thiQ + MARI_09480 [thiP] + thiB (relation type not given).
* Fe3+ is linked to the complex of cysA_1/potA_1 + MARI_08420 [afuB]/MARI_09780 [afuB] + futA1/MARI_09760 [afuA] (relation type not given).
* Molybdate is linked to the complex of MARI_31020 [modC] + MARI_31030 [modB] + MARI_31040 [modA] (relation type not given).
* Lipoprotein is linked to the complex of lolD + lolE (relation type not given).
* L-Arginine/L-Ornithine is linked to the complex of occP + hisQ + hisM + artI (relation type not given).
* Lipopolysaccharide is linked to the complex of lptB_1 + lptG + lptF (relation type not given).
* Heme is linked to the complex of ccmA + ccmB + ccmC (relation type not given).
* Betaine/Choline/L-Proline is linked to the complex of proV_2/opuAA + opuAB/MARI_30830 [proW] + MARI_20400 [proX]/MARI_30820 [proX] (relation type not given).
* L-Valine/L-Leucine/L-Isoleucine is linked to the complex of livF_1/livF_3 + proV_1/lptB_3 + MARI_18530 [livM]/MARI_33360 [livM] + livH/MARI_18540 [livH] + braC/MARI_18550 [livK] (relation type not given).
* D-Methionine is linked to the complex of metN + metP + metQ (relation type not given).
* Urea is linked to the complex of livF_2 + lptB_2 + MARI_18920 [urtC] + MARI_18910 [urtB] + amiC_3 (relation type not given).
* Phospholipid is linked to the complex of mlaF/mkl + mlaE/MARI_09460 [mlaE] + MARI_03990 [mlaC] + mlaD/MARI_09440 [mlaD] + MARI_04000 [mlaB] (relation type not given).
* Coelichelin/Fe-enterobactin is linked to the complex of MARI_17260 [fagD] + fepD + yusV + fecD (relation type not given).
* Fe(III)hydroxamate is linked to the complex of MARI_19350 [fhuD] + fhuB + fhuC (relation type not given).
* Zinc cation is linked to the complex of znuC + znuB + znuA (relation type not given).
* Biotin is linked to MARI_29680 [bioY] (relation type not given).
* Biotin is linked to MARI_29680 [bioY] (relation type not given).
* Glycerol is linked to the complex of ugpC + MARI_11620 [glpQ] + MARI_11630 [glpP] + MARI_11600 [glpV] + sugC (relation type not given).

[Genes]
* cysP (MARI_10570): thiosulfate-binding protein [K02048]
* cysT (MARI_10560): sulfate transport system permease protein CysT [K02046]
* cysW (MARI_10550): sulfate transport system permease protein CysW [K02047]
* cysA_2 (MARI_10540): sulfate/thiosulfate import ATP-binding protein CysA [K02045; EC 7.3.2.3]
* tupA (MARI_24780): tungstate-binding protein TupA [K05772]
* tupB (MARI_24800): tungstate uptake system permease protein TupB [K05773]
* MARI_24790: hypothetical protein [K06857; EC 7.3.2.6]
* cmpC (MARI_26520): bicarbonate transport ATP-binding protein CmpC [K15576]
* cmpB (MARI_26530): bicarbonate transport system permease protein CmpB [K15577]
* cmpD (MARI_26540): bicarbonate transport ATP-binding protein CmpD [K15578; EC 7.3.2.4]
* MARI_31040: hypothetical protein [K02020]
* MARI_31030: hypothetical protein [K02018]
* MARI_31020: hypothetical protein [K02017; EC 7.3.2.5]
* futA1 (MARI_08430): iron uptake protein A1 [K02012]
* MARI_09760: hypothetical protein [K02012]
* MARI_08420: hypothetical protein [K02011]
* MARI_09780: hypothetical protein [K02011]
* cysA_1 (MARI_09770): sulfate/thiosulfate import ATP-binding protein CysA [K02010; EC 7.2.2.7]
* potA_1 (MARI_20110): spermidine/putrescine import ATP-binding protein PotA [K02010; EC 7.2.2.7]
* thiB (MARI_09490): thiamine-binding periplasmic protein [K02064]
* MARI_09480: hypothetical protein [K02063]
* thiQ (MARI_09470): thiamine import ATP-binding protein ThiQ [K02062; EC 7.6.2.15]
* MARI_25580: hypothetical protein [K11069]
* potD (MARI_25590): spermidine/putrescine-binding periplasmic protein [K11069]
* MARI_25550: hypothetical protein [K11070]
* MARI_25600: hypothetical protein [K11070]
* potB_1 (MARI_25560): spermidine/putrescine transport system permease protein PotB [K11071]
* potB_2 (MARI_25610): spermidine/putrescine transport system permease protein PotB [K11071]
* potA_2 (MARI_25570): spermidine/putrescine import ATP-binding protein PotA [K11072; EC 7.6.2.11]
* potA_3 (MARI_25620): spermidine/putrescine import ATP-binding protein PotA [K11072; EC 7.6.2.11]
* MARI_20400: hypothetical protein [K02002]
* MARI_30820: hypothetical protein [K02002]
* opuAB (MARI_20410): glycine betaine transport system permease protein OpuAB [K02001]
* MARI_30830: hypothetical protein [K02001]
* proV_2 (MARI_20420): glycine betaine/proline betaine transport system ATP-binding protein ProV [K02000; EC 7.6.2.9]
* opuAA (MARI_30840): glycine betaine transport ATP-binding protein OpuAA [K02000; EC 7.6.2.9]
* MARI_03990: hypothetical protein [K07323]
* mlaD (MARI_03980): putative phospholipid ABC transporter-binding protein MlaD [K02067]
* MARI_09440: hypothetical protein [K02067]
* mlaE (MARI_03970): putative phospholipid ABC transporter permease protein MlaE [K02066]
* MARI_09460: hypothetical protein [K02066]
* MARI_04000: hypothetical protein [K07122]
* mlaF (MARI_03960): putative phospholipid import ATP-binding protein MlaF [K02065]
* mkl (MARI_09450): putative ribonucleotide transport ATP-binding protein mkl [K02065]
* MARI_11600: hypothetical protein [K17321]
* MARI_11630: hypothetical protein [K17322]
* MARI_11620: hypothetical protein [K17323]
* ugpC (MARI_11650): sn-glycerol-3-phosphate import ATP-binding protein UgpC [K17324]
* sugC (MARI_11640): trehalose import ATP-binding protein SugC [K17325]
* MARI_30290: hypothetical protein [K02040]
* MARI_31640: hypothetical protein [K02040]
* MARI_30300: hypothetical protein [K02037]
* MARI_30310: hypothetical protein [K02038]
* pstB (MARI_30320): phosphate-transporting ATPase [K02036; EC 7.3.2.1]
* MARI_01910: hypothetical protein [K02044]
* phnD1 (MARI_11010): putative ABC transporter phosphite binding protein PhnD1 [K02044]
* phnE_1 (MARI_01880): phosphate-import permease protein PhnE [K02042]
* phnE_2 (MARI_01890): phosphate-import permease protein PhnE [K02042]
* MARI_11030: hypothetical protein [K02042]
* phnC (MARI_01900): phosphate-transporting ATPase PhnC [K02041; EC 7.3.2.2]
* MARI_11020: hypothetical protein [K02041; EC 7.3.2.2]
* glnH (MARI_01060): glutamine-binding periplasmic protein [K10036]
* glnP (MARI_01050): glutamine transport system permease protein GlnP [K10037]
* glnQ_1 (MARI_01040): glutamine transport ATP-binding protein GlnQ [K10038; EC 7.4.2.1]
* artI (MARI_33580): putative ABC transporter arginine-binding protein 2 [K10022]
* hisM (MARI_33560): histidine transport system permease protein HisM [K10023]
* hisQ (MARI_33570): histidine transport system permease protein HisQ [K10024]
* occP (MARI_33590): octopine permease ATP-binding protein P [K10025; EC 7.4.2.1]
* MARI_18550: hypothetical protein [K01999]
* braC (MARI_33380): leucine-, isoleucine-, valine-, threonine-, and alanine-binding protein [K01999]
* MARI_18540: hypothetical protein [K01997]
* livH (MARI_33370): high-affinity branched-chain amino acid transport system permease protein LivH [K01997]
* MARI_18530: hypothetical protein [K01998]
* MARI_33360: hypothetical protein [K01998]
* proV_1 (MARI_18570): glycine betaine/proline betaine transport system ATP-binding protein ProV [K01995]
* lptB_3 (MARI_33350): lipopolysaccharide export system ATP-binding protein LptB [K01995]
* livF_1 (MARI_18560): high-affinity branched-chain amino acid transport ATP-binding protein LivF [K01996]
* livF_3 (MARI_33340): high-affinity branched-chain amino acid transport ATP-binding protein LivF [K01996]
* metQ (MARI_26390): D-methionine-binding lipoprotein MetQ [K02073]
* metP (MARI_26400): methionine import system permease protein MetP [K02072]
* metN (MARI_26410): methionine import ATP-binding protein MetN [K02071]
* amiC_3 (MARI_18900): aliphatic amidase expression-regulating protein [K11959]
* MARI_18910: hypothetical protein [K11960]
* MARI_18920: hypothetical protein [K11961]
* lptB_2 (MARI_18930): lipopolysaccharide export system ATP-binding protein LptB [K11962]
* livF_2 (MARI_18940): high-affinity branched-chain amino acid transport ATP-binding protein LivF [K11963]
* MARI_12110: hypothetical protein [K13893]
* yejB (MARI_12120): inner membrane ABC transporter permease protein YejB [K13894]
* yejE (MARI_12130): inner membrane ABC transporter permease protein YejE [K13895]
* yejF (MARI_12140): putative ABC transporter ATP-binding protein YejF [K13896]
* MARI_17260: hypothetical protein [K25286]
* fepD (MARI_17250): ferric enterobactin transport system permease protein FepD [K23186]
* fecD (MARI_17240): Fe(3+) dicitrate transport system permease protein FecD [K23187]
* yusV (MARI_17230): putative siderophore transport system ATP-binding protein YusV [K23188; EC 7.2.2.17, 7.2.2.-]
* MARI_19350: hypothetical protein [K23227]
* fhuB (MARI_19360): iron(3+)-hydroxamate import system permease protein FhuB [K23228]
* fhuC (MARI_19340): iron(3+)-hydroxamate import ATP-binding protein FhuC [K10829; EC 7.2.2.16]
* znuA (MARI_15570): high-affinity zinc uptake system protein ZnuA [K09815]
* znuB (MARI_29040): high-affinity zinc uptake system membrane protein ZnuB [K09816]
* znuC (MARI_29050): zinc import ATP-binding protein ZnuC [K09817; EC 7.2.2.20]
* MARI_29680: hypothetical protein [K03523]
* lolE (MARI_14360): lipoprotein-releasing system transmembrane protein LolE [K09808]
* lolD (MARI_14350): lipoprotein-releasing system ATP-binding protein LolD [K09810; EC 7.6.2.-]
* MARI_16050: hypothetical protein [K02196]
* ccmC (MARI_16060): heme exporter protein C [K02195]
* ccmB (MARI_16070): heme exporter protein B [K02194]
* ccmA (MARI_16080): cytochrome c biogenesis ATP-binding export protein CcmA [K02193; EC 7.6.2.5]
* lptF (MARI_07470): lipopolysaccharide export system permease protein LptF [K07091]
* lptG (MARI_07480): lipopolysaccharide export system permease protein LptG [K11720]
* lptB_1 (MARI_03910): lipopolysaccharide export system ATP-binding protein LptB [K06861; EC 7.5.2.5]
* nosY (MARI_00800): putative ABC transporter permease protein NosY [K19341]
* nosF (MARI_00790): putative ABC transporter ATP-binding protein NosF [K19340]
* ftsX (MARI_29360): cell division protein FtsX [K09811]
* ftsE (MARI_29350): cell division ATP-binding protein FtsE [K09812]
* msbA (MARI_14300): lipid A export ATP-binding/permease protein MsbA [K11085; EC 7.5.2.6]
* atm1 (MARI_27730): ATM1-type heavy metal exporter [K24821]
* MARI_11280: putative multidrug export ATP-binding/permease protein [K16012]
* cydD (MARI_11270): ATP-binding/permease protein CydD [K16013]
